# RNA processing > RNA homeostasis > Exosome complex > associated co-factor activities > SUPERKILLER (SKI) regulation complex > RNA helicase component SKI2

Organism: Manihot esculenta
Source: MapMan bin assignment (MapMan store resource 540)

Genes assigned to this bin (1):
- LOC110617278 (DExH-box ATP-dependent RNA helicase DExH11)

Identifier: 16.4.2.2.6.1
Parent bin: RNA processing > RNA homeostasis > Exosome complex > associated co-factor activities > SUPERKILLER (SKI) regulation complex
